Pathway: Vancomycin resistance - Candidatus Sarcina troglodytae
KEGG pathway sarj01502
Organism: Candidatus Sarcina troglodytae (Prokaryotes > Bacteria > Clostridia > Sarcina)
The steps and any description are KEGG's general ones. This genome's genes are matched to them by orthology.
Class: Human Diseases > Drug resistance: antimicrobial

Vancomycin (VCM) is a glycopeptide antibiotic agent that inhibits the synthesis of peptidolgycan in the production of bacterial cell walls. It is active in most Gram-positive bacteria and acts by binding to the D-Ala-D-Ala C-terminus of pentapeptide, thus blocking the addition of subunits to the peptidoglycan backbone. The resistance to VCM was first described among enterococci in the late 1980s in Europe. Subsequently, vancomycin-resistant enteococci (VRE) have been observed in many countries. The genes encoding resistance are carried on plasmids that can tranfer themselves from cell to cell and on tranponsons that can jump from plamids to the chromosome. Up to now, at least six resistance operon types are characterized, namely VanA, VanB, VanC, VanD, VanE and VanG. The VanA and VanB operons are detected on plasmids or in the chromosome, whereas the rest are found in the chromosome. In addition, Streptomyces, which is non-pathogenic, non-glycopeptide-producing actinomycete, also shows high-level resistance to VCM. In Streptomyces, novel genes (vanK and vanJ) are characterized with no counterparts found in the resistance clusters of pathogenic bacteria. The expression of vancomycin resistance pathway is induced by the VanS-VanR two component system, and D-Ala-D-Lac or D-Ala-D-Ser dipsipeptides are formed in place of D-Ala-D-Ala dipeptide. Thus, VCM cannot bind to pentadepsipeptide[D-Lac] or pentadepsipeptide[D-Ser]. The D-Ala-D-Lac variation shows high levels of resistance to VCM, especially in VanA type, wheras the D-Ala-D-Ser variation shows low levels of resistance. The modified pepidoglycan can interact with cross-linking enzymes (PBPs), thus cell wall is successfully formed.

Interactions and regulation (reference wiring, genes placed by orthology)
- Key: -> activation, -| inhibition, => induced expression, =| repressed expression, --- binding, -+- dissociation, ..> indirect effect, -/- lost interaction, ... state change.
- Vancomycin is linked to HH195_07895 [vanSB] (relation type not given)

Genes
- HH195_07895: HAMP domain-containing protein [K18345; EC 2.7.13.3]
- HH195_02735: D-alanine--D-alanine ligase [K01921; EC 6.3.2.4]
- HH195_02740: D-alanine--D-alanine ligase [K01921; EC 6.3.2.4]
- HH195_05270: alanine racemase [K01775; EC 5.1.1.1]
- alr (HH195_06220): alanine racemase [K01775; EC 5.1.1.1]
- HH195_07500: UDP-N-acetylmuramoyl-tripeptide--D-alanyl-D-alanine ligase [K01929; EC 6.3.2.10]
- HH195_07495: phospho-N-acetylmuramoyl-pentapeptide-transferase [K01000; EC 2.7.8.13]
- HH195_08380: undecaprenyldiphospho-muramoylpentapeptide beta-N-acetylglucosaminyltransferase [K02563; EC 2.4.1.227]
- HH195_02810: M15 family metallopeptidase [K07260; EC 3.4.17.14]
